Carbohydrate-active enzymes of one genome, by CAZy family (locus or protein name [GenBank protein]).
Glycoside Hydrolases (GH) in 6 proteins; GlycosylTransferases (GT) in 30 proteins; Polysaccharide Lyases (PL) in 1 proteins; Carbohydrate Esterases (CE) in 1 proteins; Carbohydrate-Binding Modules (CBM) in 1 proteins

GH3 (1): MTT12_05065 [YDA67630.1]
GH19 (1): MTT12_07360 (fragment) [YDA68057.1]
GH23 (1): MTT12_02830 [YDA68912.1]
GH23+CBM50+CBM50 (1): MTT12_02745 [YDA68897.1]
GHnc (2): MTT12_02750 [YDA68898.1]; MTT12_04885 (MltG) [YDA67596.1]
GT2 (4): MTT12_07385 [YDA68062.1]; MTT12_01985 [YDA68758.1]; MTT12_07090 [YDA68005.1]; MTT12_07425 [YDA68070.1]
GT4 (10): MTT12_07200 [YDA68025.1]; MTT12_07065 (PglA) [YDA68000.1]; MTT12_07220 [YDA68029.1]; MTT12_07215 [YDA68028.1]; MTT12_07420 [YDA68069.1]; MTT12_02090 [YDA68778.1]; MTT12_07080 [YDA68003.1]; MTT12_07075 [YDA68002.1]; MTT12_07395 [YDA68064.1]; MTT12_07085 [YDA68004.1]
GT9 (3): MTT12_02095 (WaaF) [YDA68779.1]; MTT12_07390 (RfaQ) [YDA68063.1]; MTT12_07375 (WaaC) [YDA68060.1]
GT19 (1): MTT12_06985 (LpxB) [YDA67985.1]
GT25 (2): MTT12_07410 [YDA68067.1]; MTT12_07095 [YDA68006.1]
GT28 (1): MTT12_04675 (MurG) [YDA67556.1]
GT30 (1): MTT12_04345 (WaaA) [YDA69196.1]
GT51 (2): MTT12_05895 [YDA67775.1]; MTT12_04725 (PbpC) [YDA67566.1]
GT66 (2): MTT12_07105 [YDA68008.1]; MTT12_07070 [YDA68001.1]
GT119 (2): MTT12_06720 [YDA67932.1]; MTT12_04680 [YDA67557.1]
GT121 (1): MTT12_07430 [YDA68071.1]
GTnc (1): MTT12_07230 (fragment) [YDA68031.1]
PL1 (1): MTT12_02005 [YDA68762.1]
CE11 (1): MTT12_02310 (LpxC) [YDA68820.1]

This is Campylobacter concisus CCONP19I1.